L-cysteine biosynthesis in Novosphingobium sediminicola

Class: Amino-acid biosynthesis. Proteins placed by automatic annotation (unreviewed entries).

Sub-pathway: L-cysteine from L-serine
Step 2 of 2: cysteine synthase (EC 2.5.1.47). Genes: GGR38_002326 (A0A7W6CPN7)
  O-acetyl-L-serine + hydrogen sulfide = L-cysteine + acetate [RHEA:14829]
